Amino acid metabolism > degradation > gamma-aminobutyrate (GABA) > gamma-hydroxybutyrate formation > bifunctional gamma-hydroxybutyrate dehydrogenase and glyoxylate reductase
Lupinus albus, MapMan bin assignment (PLAZA 5.0)

Identifier: 4.2.2.3.1
Parent bin: Amino acid metabolism > degradation > gamma-aminobutyrate (GABA) > gamma-hydroxybutyrate formation

Genes assigned to this bin (3):
- Lalb_Chr04g0254581
- Lalb_Chr14g0372761
- Lalb_Chr10g0100191
